Histidine metabolism in Actinoalloteichus hoggarensis DSM 45943
Subsystem of EMBL GEMs Actinoalloteichus hoggarensis DSM 45943, a genome-scale metabolic model of Actinoalloteichus hoggarensis DSM 45943. It holds 15 reactions and 17 genes.
The model file names no subsystems; reactions are grouped by the subsystem or pathway that their identifiers have in BiGG, VMH, KEGG or MetaCyc, so a group may be only a fragment of its pathway.

- ATP + Alpha-D-Ribose 5-phosphate <-> AMP + H+ + 5-Phospho-alpha-D-ribose 1-diphosphate in the cytosol. Phosphoribosylpyrophosphate synthetase (EC 2.7.6.1), encoded by WP_093940072.1.
- ATP + 5-Phospho-alpha-D-ribose 1-diphosphate -> Diphosphate + 1-(5-Phosphoribosyl)-ATP in the cytosol. ATP phosphoribosyltransferase (EC 2.4.2.17), encoded by WP_093941455.1.
- H2O + 1-(5-Phosphoribosyl)-ATP -> H+ + Diphosphate + 1-(5-Phosphoribosyl)-AMP in the cytosol. Phosphoribosyl-ATP pyrophosphatase (EC 3.6.1.31), encoded by WP_075743751.1.
- H2O + 1-(5-Phosphoribosyl)-AMP -> 1-(5-Phosphoribosyl)-5-[(5-phosphoribosylamino)methylideneamino]imidazole-4-carboxamide in the cytosol. Phosphoribosyl-AMP cyclohydrolase (EC 3.5.4.19), encoded by WP_093941007.1.
- 1-(5-Phosphoribosyl)-5-[(5-phosphoribosylamino)methylideneamino]imidazole-4-carboxamide <-> 5-[(5-phospho-1-deoxyribulos-1-ylamino)methylideneamino]-1-(5-phosphoribosyl)imidazole-4-carboxamide in the cytosol. 1-(5-phosphoribosyl)-5-[(5-phosphoribosylamino)methylideneamino)imidazole-4-carboxamide isomerase (EC 5.3.1.16), encoded by WP_093941002.1.
- L-Glutamine + 5-[(5-phospho-1-deoxyribulos-1-ylamino)methylideneamino]-1-(5-phosphoribosyl)imidazole-4-carboxamide -> 5-Amino-1-(5-Phospho-D-ribosyl)imidazole-4-carboxamide + D-erythro-1-(Imidazol-4-yl)glycerol 3-phosphate + L-Glutamate + H+ in the cytosol. Imidazole-glycerol-3-phosphate synthase (EC 4.1.3.-), encoded by WP_093941005.1.
- D-erythro-1-(Imidazol-4-yl)glycerol 3-phosphate -> H2O + 3-(Imidazol-4-yl)-2-oxopropyl phosphate in the cytosol. Imidazoleglycerol-phosphate dehydratase (EC 4.2.1.19), encoded by WP_093940997.1.
- L-Glutamate + 3-(Imidazol-4-yl)-2-oxopropyl phosphate -> 2-Oxoglutarate + L-Histidinol phosphate in the cytosol. Histidinol-phosphate transaminase (EC 2.6.1.9), encoded by WP_093939647.1 or WP_093940991.1 or WP_093943249.1.
- H2O + L-Histidinol phosphate -> L-Histidinol + Phosphate in the cytosol. Histidinol-phosphatase (EC 3.1.3.15), encoded by WP_093943474.1.
- H2O + L-Histidinol + 2 NAD+ -> 3 H+ + L-Histidine + 2 NADH in the cytosol. Histidinol dehydrogenase (EC 1.1.1.23), encoded by WP_093940990.1.
- L-Histidine -> Ammonium + Urocanate in the cytosol. Histidase r (EC 4.3.1.3), encoded by WP_093942178.1 or WP_093943409.1.
- H2O + Urocanate -> 4-Imidazolone-5-propanoate in the cytosol. Urocanase (EC 4.2.1.49), encoded by WP_093943408.1.
- H2O + 4-Imidazolone-5-propanoate -> H+ + N-Formimidoyl-L-glutamate in the cytosol. Imidazolonepropionase (EC 3.5.2.7), encoded by WP_093943401.1.
- 2 H+ + H2O + N-Formimidoyl-L-glutamate -> Ammonia + N-Formyl-L-glutamate in the cytosol. FORGLUIH (EC 3.5.3.13), encoded by WP_093943402.1.
- H2O + N-Formyl-L-glutamate -> Formate + L-Glutamate + 2 H+ in the cytosol. N-Formyl-L-glutamate amidohydrolase (EC 3.5.1.68), no gene assigned.

Genes: WP_093941455.1, WP_093943402.1, WP_093942178.1, WP_093943409.1, WP_093940990.1, WP_093943474.1, WP_093939647.1, WP_093940991.1, WP_093943249.1, WP_093941005.1, WP_093940997.1, WP_093943401.1, WP_093941007.1, WP_075743751.1, WP_093941002.1, WP_093940072.1, WP_093943408.1